Multi-process regulation > Rop-GTPase regulatory system > ROP GTPase effector activities
Brachypodium distachyon, MapMan bin assignment (PLAZA 5.0)

Identifier: 27.4.5
Parent bin: Multi-process regulation > Rop-GTPase regulatory system
Child terms with annotated genes: Multi-process regulation > Rop-GTPase regulatory system > ROP GTPase effector activities > GTPase effector (RIP) (4); Multi-process regulation > Rop-GTPase regulatory system > ROP GTPase effector activities > GTPase effector (RIC) (10); Multi-process regulation > Rop-GTPase regulatory system > ROP GTPase effector activities > GTPase effector (BDR) (7)

Multi-process regulation > Rop-GTPase regulatory system > ROP GTPase effector activities > GTPase effector (RIP) (4):
- LOC100830301 (interactor of constitutive active ROPs 2, chloroplastic)
- LOC100830424 (interactor of constitutive active ROPs 2, chloroplastic)
- LOC100846608 (interactor of constitutive active ROPs 4)
- LOC104583124 (interactor of constitutive active ROPs 1)

Multi-process regulation > Rop-GTPase regulatory system > ROP GTPase effector activities > GTPase effector (RIC) (10):
LOC100837898 LOC100844670 LOC100826087 LOC100830791 LOC100841234 LOC106865853 LOC100846376 Bradi5g03624 LOC100821144 LOC112271858

Multi-process regulation > Rop-GTPase regulatory system > ROP GTPase effector activities > GTPase effector (BDR) (7):
LOC100833659 LOC100828062 LOC100845460 LOC100829906 LOC100828848 LOC100840558 LOC100824900
